CDP-diacylglycerol biosynthesis in Propioniciclava flava

Class: Phospholipid metabolism. Proteins placed by automatic annotation (unreviewed entries).

Sub-pathway: CDP-diacylglycerol from sn-glycerol 3-phosphate
Step 3 of 3: phosphatidate cytidylyltransferase (EC 2.7.7.41). Genes: C1706_08725 (A0A4Q2EGF6)
  a 1,2-diacyl-sn-glycero-3-phosphate + CTP + H(+) = a CDP-1,2-diacyl-sn-glycerol + diphosphate [RHEA:16229]
